One subsystem of Gut microbiome atlas model msp_1087, a genome-scale metabolic model of unclassified Mailhella (metagenomic species pangenome msp_1087): 10 reactions.
The model file names no subsystems; reactions are grouped by the subsystem or pathway that their identifiers have in BiGG, VMH, KEGG or MetaCyc, so a group may be only a fragment of its pathway.

1. ATP:pyruvate O2-phosphotransferase, EC 2.7.1.40
   ADP + Phosphoenolpyruvate → ATP + Pyruvate  (cytosol)

2. pyruvate:thiamin diphosphate acetaldehydetransferase, EC 1.2.4.1, 2.2.1.6, 4.1.1.1
   Pyruvate + TPP + H+ → CO2 + 2-Hydroxyethyl-ThPP  (cytosol)

3. pyruvate:ferredoxin 2-oxidoreductase (CoA-acetylating), EC 1.2.7.1
   CoA + Pyruvate + 2 Oxidizedferredoxin → CO2 + Acetyl-CoA + 2 H+ + 2 Reducedferredoxin  (cytosol)

4. Ethanol:NAD+ oxidoreductase, EC 1.1.1.1, 1.1.1.71
   NAD + Ethanol ⇌ NADH + H+ + Acetaldehyde  (cytosol)

5. alpha-D-Glucose 1-phosphate 1,6-phosphomutase, EC 5.4.2.2, 5.4.2.5
   Glucose-1-phosphate ⇌ D-glucose-6-phosphate  (cytosol)

6. alpha-D-Glucose 6-phosphate ketol-isomerase, EC 5.1.3.15, 5.3.1.9
   D-glucose-6-phosphate ⇌ beta-D-Glucose 6-phosphate  (cytosol)

7. beta-D-Glucose 6-phosphate ketol-isomerase, EC 5.3.1.9
   beta-D-Glucose 6-phosphate ⇌ D-fructose-6-phosphate  (cytosol)

8. D-Glyceraldehyde-3-phosphate ketol-isomerase, EC 5.3.1.1
   Glyceraldehyde3-phosphate ⇌ Glycerone-phosphate  (cytosol)

9. D-Glyceraldehyde-3-phosphate:NAD+ oxidoreductase(phosphorylating), EC 1.2.1.12, 1.2.1.13, 1.2.1.59
   NAD + Phosphate + Glyceraldehyde3-phosphate ⇌ NADH + 1,3-Bisphospho-D-glycerate  (cytosol)

10. ATP:D-glucose 6-phosphotransferase, EC 2.7.1.1, 2.7.1.2
   ATP + beta-D-Glucose → ADP + beta-D-Glucose 6-phosphate  (cytosol)

Subsystem: Glycolysis / Gluconeogenesis